Type IV secretion system in Flintibacter KGMB00164

Genome GCF_008727735.1 (Clostridia); 2 of 18 orthologous groups present.

- VirB4, Type IV secretion system ATPase VirB4 (COG3451): F3I61_RS12825 (WP_151076482.1, 800 aa)
- VirD4, Type IV secretion/DNA transfer system ATPase VirD4/TraG/TraD (COG3505): F3I61_RS12685 (WP_151076473.1, 346 aa)
Not found in this genome: VirB1 (COG6031), VirB2 (COG3838), VirB3 (COG3702), VirB5 (COG6032), VirB6 (COG3704), VirB7 (COG6033), VirB8 (COG3736), VirB9 (COG3504), VirB10 (COG2948), VirB11 (COG0630), VirD2 (COG3843), VirJ (COG3946), TraF (COG4959), TrbD (COG5268), TrbF (COG3701), TrbL (COG3846)
